EMBL GEMs Halanaerobium salsuginis ATCC 51327: Threonine and Lysine Metabolism
Organism: Halanaerobium salsuginis ATCC 51327
12 reactions and 15 genes.
The model file names no subsystems; reactions are grouped by the subsystem or pathway that their identifiers have in BiGG, VMH, KEGG or MetaCyc, so a group may be only a fragment of its pathway.

reaction | equation | compartment | EC | gene rule | PMID
Aspartate kinase | L-Aspartate + ATP ⇌ 4-Phospho-L-aspartate + ADP | cytosol | 2.7.2.4 | WP_089858464.1 | -
Aspartate-semialdehyde dehydrogenase | L-Aspartate 4-semialdehyde + NADP+ + Phosphate ⇌ 4-Phospho-L-aspartate + H+ + NADPH | cytosol | 1.2.1.11 | WP_089858413.1 | -
L-allo-threonine dehydrogenase | L-Allo-threonine + NADP+ ⇌ L-2-Amino-3-oxobutanoate + H+ + NADPH | cytosol | 1.1.1.381 | WP_089861705.1 | -
Homoserine dehydrogenase (NADPH) | L-Homoserine + NADP+ ⇌ L-Aspartate 4-semialdehyde + H+ + NADPH | cytosol | 1.1.1.3 | WP_089858467.1 or WP_089861347.1 | -
Dihydrodipicolinate synthase | L-Aspartate 4-semialdehyde + Pyruvate → 2,3-Dihydrodipicolinate + H+ + 2 H2O | cytosol | - | WP_089861432.1 or WP_089862338.1 or WP_089862446.1 | -
Homoserine kinase | ATP + L-Homoserine → ADP + H+ + O-Phospho-L-homoserine | cytosol | 2.7.1.39 | WP_089858470.1 | -
Threonine synthase | H2O + O-Phospho-L-homoserine → Phosphate + L-Threonine | cytosol | 4.2.3.1 | WP_089862770.1 | -
Succinyl-diaminopimelate desuccinylase | H2O + N-Succinyl-LL-2,6-diaminoheptanedioate → LL-2,6-Diaminoheptanedioate + Succinate | cytosol | 3.5.1.18 | WP_089858442.1 or WP_089862285.1 | -
Diaminopimelate epimerase | LL-2,6-Diaminoheptanedioate ⇌ Meso-2,6-Diaminoheptanedioate | cytosol | 5.1.1.7 | - | -
Diaminopimelate decarboxylase | Meso-2,6-Diaminoheptanedioate + H+ → CO2 + L-Lysine | cytosol | 4.1.1.20 | WP_089862339.1 | -
Succinyldiaminopimelate transaminase | 2-Oxoglutarate + N-Succinyl-LL-2,6-diaminoheptanedioate ⇌ L-Glutamate + N-Succinyl-2-L-amino-6-oxoheptanedioate | cytosol | 2.6.1.17 | WP_089860174.1 | -
Tetrahydrodipicolinate succinylase | H2O + Succinyl-CoA + 2,3,4,5-Tetrahydrodipicolinate → CoA + N-Succinyl-2-L-amino-6-oxoheptanedioate | cytosol | 2.3.1.117 | WP_089862336.1 | -

Genes: WP_089858413.1, WP_089858464.1, WP_089861705.1, WP_089862339.1, WP_089861432.1, WP_089862338.1, WP_089862446.1, WP_089858467.1, WP_089861347.1, WP_089858470.1, WP_089858442.1, WP_089862285.1, WP_089860174.1, WP_089862336.1, WP_089862770.1